Galactose metabolism in Acanthopleuribacter pedis

Class: Carbohydrate metabolism. Proteins placed by automatic annotation (unreviewed entries).

Member: UDP-glucose 4-epimerase (EC 5.1.3.2). Genes: galE (J3U88_18170, A0A8J7Q4G2)
  UDP-alpha-D-glucose = UDP-alpha-D-galactose [RHEA:22168]
